A KEGG organism pathway
Organism: Proteiniclasticum sp. QWL-01 (Prokaryotes > Bacteria > Clostridia > Proteiniclasticum)
Projected from a reference pathway through KEGG orthologs, so not all of it need apply to this organism.
Only part of this genome's gene assignments is listed here.

[Reactions]
* Pyruvate + L-Aspartate 4-semialdehyde => (2S,4S)-4-Hydroxy-2,3,4,5-tetrahydrodipicolinate. L-Aspartate 4-semialdehyde + Pyruvate <=> (2S,4S)-4-Hydroxy-2,3,4,5-tetrahydrodipicolinate + H2O (R10147, EC 4.3.3.7). Catalysed by 4-hydroxy-tetrahydrodipicolinate synthase: dapA (P6M73_03840).
* (2S,4S)-4-Hydroxy-2,3,4,5-tetrahydrodipicolinate => 2,3,4,5-Tetrahydrodipicolinate. 2,3,4,5-Tetrahydrodipicolinate + NAD+ + H2O <=> (2S,4S)-4-Hydroxy-2,3,4,5-tetrahydrodipicolinate + NADH + H+ (R04198, EC 1.17.1.8). Catalysed by 4-hydroxy-tetrahydrodipicolinate reductase: dapB (P6M73_03835).
* (2S,4S)-4-Hydroxy-2,3,4,5-tetrahydrodipicolinate => 2,3,4,5-Tetrahydrodipicolinate. 2,3,4,5-Tetrahydrodipicolinate + NADP+ + H2O <=> (2S,4S)-4-Hydroxy-2,3,4,5-tetrahydrodipicolinate + NADPH + H+ (R04199, EC 1.17.1.8). Catalysed by 4-hydroxy-tetrahydrodipicolinate reductase: dapB.

[Other genes on the map]
* P6M73_03845: aspartate-semialdehyde dehydrogenase [K00133; EC 1.2.1.11]

The pathway described above: Monobactam biosynthesis - Proteiniclasticum sp. QWL-01
KEGG pathway proq00261
Class: Metabolism > Biosynthesis of other secondary metabolites
